3,4-dihydroxybenzoate biosynthesis in Fusarium sporotrichioides

Class: Aromatic compound metabolism. Proteins placed by automatic annotation (unreviewed entries).

Sub-pathway: 3,4-dihydroxybenzoate from 3-dehydroquinate
Step 1 of 2: 3-dehydroquinate dehydratase (EC 4.2.1.10). Genes: qutE (FSPOR_7352, A0A395RZ00)
  3-dehydroquinate = 3-dehydroshikimate + H2O [RHEA:21096]
